Amino acid metabolism > degradation > branched-chain amino acid > isoleucine > 3-hydroxypropionate dehydrogenase
Chlamydomonas reinhardtii, MapMan bin assignment (PLAZA 5.0)

Identifier: 4.2.7.7.1
Parent bin: Amino acid metabolism > degradation > branched-chain amino acid > isoleucine

Genes assigned to this bin (1):
- CHLRE_14g630859v5 (uncharacterized protein)
